MapMan bin: Protein homeostasis > autophagy > phagophore expansion > ATG12-ATG5-ATG16 conjugation system > regulatory factor (ATG16)
Species: Magnolia biondii
Database: MapMan bin assignment (PLAZA 5.0)
Identifier: 19.3.3.3.3
Parent bin: Protein homeostasis > autophagy > phagophore expansion > ATG12-ATG5-ATG16 conjugation system

Genes assigned to this bin (2):
- MBI02_g01118_MAGBIO
- MBI10_g14637_MAGBIO
